Pathway: Mismatch repair - Rhizobium etli bv. mimosae Mim1
KEGG pathway rel03430
Organism: Rhizobium etli bv. mimosae Mim1 (Prokaryotes > Bacteria > Alphaproteobacteria > Rhizobium)
Genes are placed on KEGG's reference pathway by orthology. The organism may not use every step.
Class: Genetic Information Processing > Replication and repair

Genes
mutS (REMIM1_CH00395): DNA mismatch repair protein MutS [K03555]
mutL (REMIM1_CH00861): DNA mismatch repair protein MutL [K03572]
REMIM1_CH00583: DNA helicase UvrD-like protein [K03657; EC 5.6.2.4]
uvrD (REMIM1_CH02864): DNA helicase II [K03657; EC 5.6.2.4]
xseA (REMIM1_CH00280): exodeoxyribonuclease 7 large subunit [K03601; EC 3.1.11.6]
xseB (REMIM1_CH00931): exodeoxyribonuclease 7 small subunit [K03602; EC 3.1.11.6]
recJ (REMIM1_CH01933): single-stranded-DNA-specific exonuclease [K07462; EC 3.1.-.-]
ssb (REMIM1_CH02116): single-stranded DNA-binding protein Ssb [K03111]
dnaE1 (REMIM1_CH01649): DNA polymerase III subunit alpha [K02337; EC 2.7.7.7]
dnaN (REMIM1_CH00322): DNA polymerase III subunit beta [K02338; EC 2.7.7.7]
dnaX (REMIM1_CH00131): DNA polymerase III subunit gamma/tau [K02343; EC 2.7.7.7]
REMIM1_CH04236: DNA polymerase III delta subunit protein [K02340; EC 2.7.7.7]
REMIM1_CH02168: DNA polymerase III delta' subunit protein [K02341; EC 2.7.7.7]
dnaQ (REMIM1_CH00005): DNA polymerase III subunit epsilon [K02342; EC 2.7.7.7]
REMIM1_CH02879: exonuclease RNase T/DNA polymerase III protein [K02342; EC 2.7.7.7]
REMIM1_PD00424: DNA polymerase III subunit epsilon DnaQ-like protein [K02342; EC 2.7.7.7]
REMIM1_CH01470: DNA polymerase III chi subunit HolC-like protein [K02339; EC 2.7.7.7]
ligA (REMIM1_CH02881): DNA ligase (NAD(+)) [K01972; EC 6.5.1.2]
